# Sphingolipid metabolism - Nonomuraea fuscirosea
KEGG pathway nfs00600
Organism: Nonomuraea fuscirosea (Prokaryotes > Bacteria > Actinomycetota > Nonomuraea)
Genes are placed on KEGG's reference pathway by orthology. The organism may not use every step.
Class: Metabolism > Lipid metabolism

## Ceramide biosynthesis (module M00094, partly present)
(1) Palmitoyl-CoA + L-Serine => 3-Dehydrosphinganine. Palmitoyl-CoA + L-Serine <=> 3-Dehydrosphinganine + CoA + CO2 (R01281, EC 2.3.1.50). Catalysed by serine palmitoyltransferase: OIE67_18340.
(2) 3-Dehydrosphinganine => Sphinganine. Sphinganine + NADP+ <=> 3-Dehydrosphinganine + NADPH + H+ (R02978, EC 1.1.1.102). Catalysed by 3-dehydrosphinganine reductase: OIE67_19065, OIE67_21600, OIE67_49995.
(3) Sphinganine => Dihydroceramide. Reaction R06517. No gene is listed for this step.
(4) Dihydroceramide => N-Acylsphingosine. Reaction R06519. No gene is listed for this step.

## Further reactions
  Sphingosine 1-phosphate => Ethanolamine phosphate. Sphingosine 1-phosphate <=> Ethanolamine phosphate + Hexadecenal (R06516, EC 4.1.2.27). Catalysed by sphinganine-1-phosphate aldolase: OIE67_49565.
  3-Dehydrosphinganine => Oxidized ceramide. 3-Dehydrosphinganine + Acyl-CoA <=> Oxidized ceramide + CoA (R13552, EC 2.3.1.-). Catalysed by bacterial ceramide synthase: OIE67_18355.
  Oxidized ceramide <=> Dihydroceramide (R13564, EC 1.-.-.-). Catalysed by ceramide reductase: OIE67_23795.
  Sphinganine 1-phosphate => Ethanolamine phosphate. Sphinganine 1-phosphate <=> Ethanolamine phosphate + Hexadecanal (R02464, EC 4.1.2.27). Catalysed by sphinganine-1-phosphate aldolase: OIE67_49565.
  Digalactosylceramide => Galactosylceramide. Digalactosylceramide + H2O <=> Galactosylceramide + D-Galactose (R04019, EC 3.2.1.22). Catalysed by alpha-galactosidase: OIE67_18265, OIE67_18275; alpha-galactosidase: OIE67_13435, OIE67_27165, OIE67_30640, OIE67_52065.
  Glucosylceramide => N-Acylsphingosine. Glucosylceramide + H2O <=> D-Glucose + N-Acylsphingosine (R01498, EC 3.2.1.45). Catalysed by glucosylceramidase: OIE67_06520.
  Lactosylceramide => Glucosylceramide. Lactosylceramide + H2O <=> Glucosylceramide + D-Galactose (R03355, EC 3.2.1.23). Catalysed by beta-galactosidase: OIE67_24575, OIE67_33135.
  Gangliotriaosylceramide-II3 sulfate => Lactosylceramide sulfate. Gangliotriaosylceramide-II3 sulfate + H2O <=> Lactosylceramide sulfate + N-Acetyl-D-galactosamine (R12963, EC 3.2.1.52). Catalysed by hexosaminidase: OIE67_14695, OIE67_51325.
  GM4 => Galactosylceramide. Galactosylceramide + N-Acetylneuraminate <=> GM4 + H2O (R04018, EC 3.2.1.18). Catalysed by sialidase-1: OIE67_14730, OIE67_32515, OIE67_45600.
  Globoside => alpha-D-Galactosyl-(1->4)-beta-D-galactosyl-(1->4)-beta-D-glucosyl-(1<->1)-ceramide. alpha-D-Galactosyl-(1->4)-beta-D-galactosyl-(1->4)-beta-D-glucosyl-(1<->1)-ceramide + N-Acetyl-D-galactosamine <=> Globoside + H2O (R04184, EC 3.2.1.52). Catalysed by hexosaminidase: OIE67_14695, OIE67_51325.
  alpha-D-Galactosyl-(1->4)-beta-D-galactosyl-(1->4)-beta-D-glucosyl-(1<->1)-ceramide => Lactosylceramide. alpha-D-Galactosyl-(1->4)-beta-D-galactosyl-(1->4)-beta-D-glucosyl-(1<->1)-ceramide + H2O <=> D-Galactose + Lactosylceramide (R03618, EC 3.2.1.22). Catalysed by alpha-galactosidase: OIE67_18265, OIE67_18275; alpha-galactosidase: OIE67_13435, OIE67_27165, OIE67_30640, OIE67_52065.
  N-Acetyl-D-galactosaminyl-(N-acetylneuraminyl)-D-galactosyl-D-glucosylceramide => GM3. N-Acetyl-D-galactosaminyl-(N-acetylneuraminyl)-D-galactosyl-D-glucosylceramide + H2O <=> GM3 + N-Acetyl-D-galactosamine (R04586, EC 3.2.1.52). Catalysed by hexosaminidase: OIE67_14695, OIE67_51325.
  GM3 => Lactosylceramide. Lactosylceramide + N-Acetylneuraminate <=> GM3 + H2O (R03491, EC 3.2.1.18). Catalysed by sialidase-1: OIE67_14730, OIE67_32515, OIE67_45600.
  GA2 => Lactosylceramide. GA2 + H2O <=> Lactosylceramide + N-Acetyl-D-galactosamine (R03492, EC 3.2.1.52). Catalysed by hexosaminidase: OIE67_14695, OIE67_51325.
  D-Glucosylsphingosine => Sphingosine. D-Glucosylsphingosine + H2O <=> D-Glucose + Sphingosine (R13178, EC 3.2.1.45). Catalysed by glucosylceramidase: OIE67_06520.

## Compounds on the reference map, across all species
L-Serine; Palmitoyl-CoA; N-Acylsphingosine; Sphingosine; Ethanolamine phosphate; Sphingomyelin; Sphinganine; Sphinganine 1-phosphate; Glucosylceramide; Lactosylceramide; Psychosine; Galactosylceramide; 3-Dehydrosphinganine; Ceramide 1-phosphate; D-Glucosylsphingosine; Globoside; Lactosylceramide sulfate; Sphingosyl-phosphocholine; GM3; alpha-D-Galactosyl-(1->4)-beta-D-galactosyl-(1->4)-beta-D-glucosyl-(1<->1)-ceramide; N-Acetyl-D-galactosaminyl-(N-acetylneuraminyl)-D-galactosyl-D-glucosylceramide; D-Galactosyl-N-acetyl-D-galactosaminyl-(N-acetylneuraminyl)-D-galactosyl-D-glucosylceramide; Ceramide 2-aminoethylphosphonate; Ceramide phosphoethanolamine; Sphingosine 1-phosphate; Sulfatide; Digalactosylceramide; Digalactosylceramide sulfate; GM4; GA2; GA1; Dihydroceramide; Phytosphingosine; Phytoceramide; Gangliotriaosylceramide-II3 sulfate; Oxidized ceramide

## Related pathways
  Glycine, serine and threonine metabolism
